Purine catabolism in Streptococcus salivarius ERR2221359
Subsystem of AGORA2 Streptococcus salivarius ERR2221359, a genome-scale metabolic model of Streptococcus salivarius ERR2221359, version 2.01. It holds 9 reactions and 8 genes.

1. 5aizc decarboxylase (5AIZCDC), EC 4.1.1.21
   5-amino-1-(5-phospho-D-ribosyl)imidazole-4-carboxylate + H+ => 5-amino-1-(5-phospho-D-ribosyl)imidazole + CO2  (cytosol)
   Genes: (ERR2221359.contigs.RAST.CDS.868 and ERR2221359.contigs.RAST.CDS.869) or ERR2221359.contigs.RAST.CDS.869 or ERR2221359.contigs.RAST.CDS.868
   MetaNetX MNXR81638

2. Adenosine Deaminase (ADA), EC 3.5.4.4
   Adenosine + H2O + H+ => Inosine + Ammonium  (cytosol)
   Genes: ERR2221359.contigs.RAST.CDS.538
   Rhea 24411; KEGG R01560; MetaNetX MNXR95432

3. Purine-Nucleoside Phosphorylase (Inosine) (PUNP5), EC 2.4.2.1, 2.4.2.15
   Inosine + phosphate <=> Hypoxanthine + alpha-D-Ribose 1-phosphate  (cytosol)
   Genes: ERR2221359.contigs.RAST.CDS.322 or ERR2221359.contigs.RAST.CDS.318
   Rhea 27649; KEGG R01863; MetaNetX MNXR103347

4. Purine-Nucleoside Phosphorylase (Deoxyinosine) (PUNP6), EC 2.4.2.1, 2.4.2.4
   Deoxyinosine + phosphate <=> 2-Deoxy-D-ribose 1-phosphate + Hypoxanthine  (cytosol)
   Genes: ERR2221359.contigs.RAST.CDS.318 or ERR2221359.contigs.RAST.CDS.322
   Rhea 27753; KEGG R02748; MetaNetX MNXR103348

5. Purine-Nucleoside Phosphorylase (Deoxyadenosine) (PUNP2), EC 2.4.2.1
   2-deoxyadenosine + phosphate <=> 2-Deoxy-D-ribose 1-phosphate + Adenine  (cytosol)
   Genes: ERR2221359.contigs.RAST.CDS.318 or ERR2221359.contigs.RAST.CDS.322
   Rhea 27745; KEGG R02557; MetaNetX MNXR103344

6. Purine-Nucleoside Phosphorylase (Deoxyguanosine) (PUNP4), EC 2.4.2.1, 2.4.2.4
   Deoxyguanosine + phosphate <=> 2-Deoxy-D-ribose 1-phosphate + Guanine  (cytosol)
   Genes: ERR2221359.contigs.RAST.CDS.322 or ERR2221359.contigs.RAST.CDS.318
   Rhea 27741; KEGG R01969; MetaNetX MNXR103346

7. Purine-Nucleoside Phosphorylase (Guanosine) (PUNP3), EC 2.4.2.1, 2.4.2.15
   Guanosine + phosphate <=> Guanine + alpha-D-Ribose 1-phosphate  (cytosol)
   Genes: ERR2221359.contigs.RAST.CDS.318 or ERR2221359.contigs.RAST.CDS.322
   Rhea 13236; KEGG R02147; MetaNetX MNXR103345

8. 5-Nucleotidase (IMP) (NTD11), EC 3.1.3.5, 3.1.3.99
   H2O + IMP => Inosine + phosphate  (cytosol)
   Genes: ERR2221359.contigs.RAST.CDS.930
   Rhea 27721; KEGG R01126; MetaNetX MNXR102030

9. xanthine phosphoribosyltransferase (XPPT), EC 2.4.2.22, 2.4.2.8
   5-Phospho-alpha-D-ribose 1-diphosphate + Xanthine => Diphosphate + Xanthosine 5-phosphate  (cytosol)
   Genes: ERR2221359.contigs.RAST.CDS.1125 or ERR2221359.contigs.RAST.CDS.1728
   KEGG R02142; MetaNetX MNXR105243